Riboflavin metabolism in Shigella boydii serotype 18 (strain CDC 3083-94 / BS512)
Subsystem of Path2Models BMID000000140710, a genome-scale metabolic model of Shigella boydii serotype 18 (strain CDC 3083-94 / BS512). It holds 13 reactions and 20 genes.
The model assigns no subsystems; reactions are grouped by the KEGG pathway of their KEGG reaction, so a group may be only a fragment of its pathway. Arrows are two-way because the pipeline did not curate directions.

- H(+) + ATP + flavin mononucleotide <-> diphosphate(3-) + FAD in the intracellular. ATP:FMN adenylyltransferase (EC 2.7.7.2), encoded by SbBS512_E0029 or MetaCyc_GI0O_29_MONOMER. KEGG R00161.
- 3 H2O + GTP <-> 2 H(+) + diphosphate(3-) + formate + 2,5-diamino-4-hydroxy-6-(5-phosphonatoribosylamino)pyrimidine(3-) in the intracellular. GTP 7,8-8,9-dihydrolase (diphosphate-forming) (EC 3.5.4.25), encoded by SbBS512_E1505 or MetaCyc_GI0O_1506_MONOMER. KEGG R00425.
- H(+) + H2O + 2,5-diamino-4-hydroxy-6-(5-phosphonatoribosylamino)pyrimidine(3-) <-> NH4(+) + 5-amino-6-(5-phospho-D-ribosylamino)uracil in the intracellular. 2,5-Diamino-6-hydroxy-4-(5-phosphoribosylamino)-pyrimidine 2-aminohydrolase (EC 3.5.4.26), encoded by SbBS512_E0335 or MetaCyc_GI0O_332_MONOMER. KEGG R03459.
- H(+) + 5-amino-6-(5-phospho-D-ribosylamino)uracil + NADPH <-> 5-amino-6-(5-phospho-D-ribitylamino)uracil + NADP(+) in the intracellular. 5-amino-6-(5-phosphoribitylamino)uracil:NADP+ 1'-oxidoreductase (EC 1.1.1.193), encoded by SbBS512_E0335 or MetaCyc_GI0O_332_MONOMER. KEGG R03458.
- 5-amino-6-(D-ribitylamino)uracil + phosphate <-> 5-amino-6-(5-phospho-D-ribitylamino)uracil + H2O in the intracellular. R07280 (EC 3.1.3.-), no gene assigned. KEGG R07280.
- 2 H(+) + flavin mononucleotide + NADPH <-> FMNH2 + NADP(+) in the intracellular. FMNH2:NADP+ oxidoreductase (EC 1.5.1.-, 1.5.1.29, 1.5.1.38, 1.5.1.39), encoded by SbBS512_E2381 or SbBS512_E4314 or MetaCyc_GI0O_2383_MONOMER or MetaCyc_GI0O_4204_MONOMER. KEGG R05706.
- 2 H(+) + NADH(2-) + flavin mononucleotide <-> FMNH2 + NAD(+) in the intracellular. FMNH2:NAD+ oxidoreductase (EC 1.5.1.-, 1.5.1.29, 1.5.1.39, 1.5.1.41, 1.5.1.42), encoded by SbBS512_E4314 or SbBS512_E2381. KEGG R05705.
- H(+) + 1-deoxy-L-glycero-tetrulose 4-phosphate + formate <-> D-ribulose 5-phosphate(2-) in the intracellular. D-ribulose 5-phosphate formate-lyase (L-3,4-dihydroxybutan-2-one 4-phosphate-forming) (EC 4.1.99.12), encoded by SbBS512_E3476 or MetaCyc_GI0O_3475_MONOMER. KEGG R07281.
- H2O + flavin mononucleotide <-> riboflavin + phosphate in the intracellular. riboflavin-5-phosphate phosphohydrolase (acid optimum) (EC 3.1.3.-, 3.1.3.2), encoded by SbBS512_A0006 or SbBS512_A0243 or SbBS512_E2335 or SbBS512_E4569. KEGG R00548.
- H(+) + flavin mononucleotide + ADP <-> riboflavin + ATP in the intracellular. ATP:riboflavin 5'-phosphotransferase (EC 2.7.1.26), encoded by SbBS512_E0029 or MetaCyc_GI0O_29_MONOMER. KEGG R00549.
- H(+) + riboflavin + 5-amino-6-(D-ribitylamino)uracil <-> H(+) + 2 6,7-dimethyl-8-(1-D-ribityl)lumazine in the intracellular. 6,7-Dimethyl-8-(1-D-ribityl)lumazine:6,7-dimethyl-8-(1-D-ribityl)lumazine 2,3-butanediyltransferase (EC 2.5.1.9), encoded by SbBS512_E1860 or MetaCyc_GI0O_1862_MONOMER. KEGG R00066.
- H(+) + 6,7-dimethyl-8-(1-D-ribityl)lumazine + 2 H2O + phosphate <-> H(+) + 1-deoxy-L-glycero-tetrulose 4-phosphate + 5-amino-6-(D-ribitylamino)uracil in the intracellular. 5-amino-6-(D-ribitylamino)uracil butanedionetransferase (EC 2.5.1.78, 2.5.1.9), encoded by SbBS512_E0336 or MetaCyc_GI0O_333_MONOMER. KEGG R04457.
- H(+) + CDP + flavin mononucleotide <-> riboflavin + CTP(3-) in the intracellular. CTP:riboflavin 5'-phosphotransferase (EC 2.7.1.161), encoded by SbBS512_E0029. KEGG R08574.